Target: RGD1311745
Organism: Rattus norvegicus (translated from human by orthology)
Evidence: text mining, prediction, high-throughput screens or automatic expansion of pathway diagrams; not curated as such by hand
Identifier: Q5RKH3
Protein name: Uncharacterized protein KIAA1143 homolog

Text-mined or predicted regulation:
E2f4 regulates transcription of RGD1311745 [ENCODE-proximal, HTRIdb, PAZAR, DoRothEA confidence D; PMID 17531812]
Transcription factors without a cited paper, each regulates transcription of RGD1311745: Runx1 [PAZAR, DoRothEA confidence D]; Setdb1, Yy1 [ENCODE-proximal]